DTDP-L-rhamnose biosynthesis in Flavobacterium terrae

Class: Carbohydrate biosynthesis. Proteins placed by automatic annotation (unreviewed entries).

Member: dTDP-4-dehydrorhamnose 3,5-epimerase (EC 5.1.3.13). Genes: SAMN05444363_0381 (A0A1M6ASK4)
  dTDP-4-dehydro-6-deoxy-alpha-D-glucose = dTDP-4-dehydro-beta-L-rhamnose [RHEA:16969]
Member: dTDP-4-dehydrorhamnose reductase (EC 1.1.1.133). Genes: SAMN05444363_0380 (A0A1M6ASN6)
  dTDP-beta-L-rhamnose + NADP(+) = dTDP-4-dehydro-beta-L-rhamnose + NADPH + H(+) [RHEA:21796]
